Pathway: Protein export - Mycetocola spongiae
KEGG pathway mspo03060
Organism: Mycetocola spongiae (Prokaryotes > Bacteria > Actinomycetota > Mycetocola)
Derived from the reference map by orthology, which does not show that the pathway is active here.
Class: Genetic Information Processing > Folding, sorting and degradation

Genes:
- secY (KXZ72_11555): preprotein translocase subunit SecY [K03076]
- secE (KXZ72_10410): preprotein translocase subunit SecE [K03073]
- secG (KXZ72_03315): preprotein translocase subunit SecG [K03075]
- secD (KXZ72_02445): protein translocase subunit SecD [K03072]
- secF (KXZ72_02450): protein translocase subunit SecF [K03074]
- yajC (KXZ72_02440): preprotein translocase subunit YajC [K03210]
- KXZ72_04160: YidC/Oxa1 family membrane protein insertase [K03217]
- yidC (KXZ72_09670): membrane protein insertase YidC [K03217]
- secA (KXZ72_06535): preprotein translocase subunit SecA [K03070; EC 7.4.2.8]
- ffh (KXZ72_00235): signal recognition particle protein [K03106; EC 3.6.5.4]
- ffs (KXZ72_07560): signal recognition particle sRNA small type [K01983]
- ftsY (KXZ72_00165): signal recognition particle-docking protein FtsY [K03110]
- KXZ72_02975: twin-arginine translocase TatA/TatE family subunit [K03116]
- KXZ72_14070: Sec-independent protein translocase TatB [K03117]
- tatC (KXZ72_02970): twin-arginine translocase subunit TatC [K03118]
- lepB (KXZ72_00340): signal peptidase I [K03100; EC 3.4.21.89]
- lspA (KXZ72_03615): signal peptidase II [K03101; EC 3.4.23.36]
- KXZ72_11330: signal peptidase I [K13280; EC 3.4.21.89]
- KXZ72_13150: hypothetical protein [K13280; EC 3.4.21.89]
- KXZ72_10560: signal peptidase I [K13280; EC 3.4.21.89]
- KXZ72_02785: signal peptidase I [K13280; EC 3.4.21.89]
